Organism: Rattus norvegicus (translated from human by orthology)

Regulation collected from pathway and interaction resources:
- Prkca acts on [this gene product] [BioGRID, HINT, HPRD, PhosphoPoint; PMID 10667577, 12430183]
- Csnk2a1 (Casein kinase II subunit alpha) acts on [this gene product] [HPRD, PhosphoPoint; PMID 10667577]
- Prkaca acts on [this gene product] [HPRD, PhosphoPoint; PMID 10667577]
- Tp53 (Cellular tumor antigen p53) represses transcription of [this gene product] [ExTRI, GEREDB, RegNetwork, SIGNOR, TRED, TRRUST, DoRothEA confidence A; PMID 12503076, 17234766, 17564708, 18555750, 19056673, 19531487, 19846904, 20525765, 21957016, 8616846, 9780001]
- Sp1 (Transcription factor Sp1) represses transcription of [this gene product] [ExTRI, GEREDB, HOCOMOCO, TRRUST, DoRothEA confidence C; PMID 1423289, 19846904, 22675172, 7523853]
- A6JNM5 induces transcription of [this gene product] [ExTRI, TRRUST, DoRothEA confidence D; PMID 18555750, 19596925]
- Jun (Transcription factor Jun) induces transcription of [this gene product] [ExTRI, NTNU.Curated, TRRUST, DoRothEA confidence D; PMID 10942771, 9731508]
- Rela induces transcription of [this gene product] [GEREDB, TRRUST, DoRothEA confidence D; PMID 17875738, 22675172]
- A0A0G2JSI8 regulates transcription of [this gene product] [HTRIdb; PMID 20610535]
- Ascl1 (Achaete-scute homolog 1) induces transcription of [this gene product] [Pavlidis2021; PMID 23300791]
- Ep300 induces transcription of [this gene product] [TRRUST; PMID 22675172]
- Hdac1 (Histone deacetylase 1) represses transcription of [this gene product] [TRRUST; PMID 18555750]
- Mbd1 represses transcription of [this gene product] [ExTRI, SIGNOR, TRRUST, DoRothEA confidence D; PMID 15657354]
- Mecp2 (Methyl-CpG-binding protein 2) represses transcription of [this gene product] [SIGNOR, TRRUST, DoRothEA confidence D; PMID 15657354]
- Myc (Myc proto-oncogene protein) represses transcription of [this gene product] [ExTRI, NTNU.Curated; PMID 23715499]
- Nfkb1 regulates transcription of [this gene product] [TRRUST; PMID 22675172]
- Binding partners, no direction known: Uba1 [HPRD, SPIKE; PMID 8573590, 16713569]

Target: Mgmt
Identifier: P24528
Protein name: Methylated-DNA--protein-cysteine methyltransferase